MapMan bin: Enzyme classification > EC_2 transferases > EC_2.4 glycosyltransferase
Species: Cucumis sativus L.
Database: MapMan bin assignment (PLAZA 5.0)
Identifier: 50.2.4
Parent bin: Enzyme classification > EC_2 transferases

Genes assigned to this bin (127):
CsaV3_1G001640, CsaV3_1G005130, CsaV3_1G010100, CsaV3_1G011020, CsaV3_1G017270, CsaV3_1G017280, CsaV3_1G020800, CsaV3_1G020820, CsaV3_1G021870, CsaV3_1G031400, CsaV3_1G031420, CsaV3_1G031430, CsaV3_1G031450, CsaV3_1G031460, CsaV3_1G031470, CsaV3_1G034660, CsaV3_1G035780, CsaV3_1G035790, CsaV3_1G035800, CsaV3_1G044870, CsaV3_1G045360, CsaV3_2G007960, CsaV3_2G007980, CsaV3_2G018230, CsaV3_2G035510,
CsaV3_3G001510, CsaV3_3G008220, CsaV3_3G008230, CsaV3_3G008760, CsaV3_3G015810, CsaV3_3G019550, CsaV3_3G027450, CsaV3_3G030210, CsaV3_3G030220, CsaV3_3G033990, CsaV3_3G036280, CsaV3_3G036300, CsaV3_3G036340, CsaV3_3G036350, CsaV3_3G036360, CsaV3_3G043470, CsaV3_3G047570, CsaV3_3G048090, CsaV3_3G048830, CsaV3_4G003820, CsaV3_4G004970, CsaV3_4G023190, CsaV3_4G023200, CsaV3_4G024030, CsaV3_4G025670,
CsaV3_4G026150, CsaV3_4G029570, CsaV3_4G032280, CsaV3_4G032290, CsaV3_4G032410, CsaV3_4G032420, CsaV3_4G032430, CsaV3_4G032440, CsaV3_4G032450, CsaV3_4G032480, CsaV3_4G032490, CsaV3_4G032530, CsaV3_5G008670, CsaV3_5G008710, CsaV3_5G008720, CsaV3_5G015380, CsaV3_5G027790, CsaV3_5G031640, CsaV3_5G031700, CsaV3_5G037740, CsaV3_5G038480, CsaV3_5G038490, CsaV3_6G001040, CsaV3_6G001530, CsaV3_6G002910,
CsaV3_6G009280, CsaV3_6G009290, CsaV3_6G009300, CsaV3_6G014190, CsaV3_6G015940, CsaV3_6G015950, CsaV3_6G032370, CsaV3_6G032380, CsaV3_6G032390, CsaV3_6G035560, CsaV3_6G037520, CsaV3_6G037560, CsaV3_6G038030, CsaV3_6G038040, CsaV3_6G040170, CsaV3_6G044870, CsaV3_6G044880, CsaV3_6G044890, CsaV3_6G044900, CsaV3_6G044910, CsaV3_6G044930, CsaV3_6G045350, CsaV3_6G045990, CsaV3_6G051060, CsaV3_6G052960,
CsaV3_7G002840, CsaV3_7G003220, CsaV3_7G003250, CsaV3_7G003260, CsaV3_7G003920, CsaV3_7G005770, CsaV3_7G005990, CsaV3_7G006010, CsaV3_7G006020, CsaV3_7G006260, CsaV3_7G006270, CsaV3_7G006280, CsaV3_7G006580, CsaV3_7G006590, CsaV3_7G006600, CsaV3_7G006620, CsaV3_7G006630, CsaV3_7G006640, CsaV3_7G006650, CsaV3_7G006660, CsaV3_7G008160, CsaV3_7G008170, CsaV3_7G008180, CsaV3_7G008190, CsaV3_UNG174360,
CsaV3_UNG234390, CsaV3_UNG234400
